Lipoic acid metabolism - Leptolyngbya boryana
KEGG pathway lbo00785
Organism: Leptolyngbya boryana (Prokaryotes > Bacteria > Cyanobacteriota > Leptolyngbya)
The steps and any description are KEGG's general ones. This genome's genes are matched to them by orthology.
Class: Metabolism > Metabolism of cofactors and vitamins

Pyruvate oxidation, pyruvate => acetyl-CoA (module M00307, complete in this genome)
1) Pyruvate + Thiamin diphosphate => 2-(alpha-Hydroxyethyl)thiamine diphosphate. Pyruvate + Thiamin diphosphate <=> 2-(alpha-Hydroxyethyl)thiamine diphosphate + CO2 (R00014, EC 1.2.4.1). Catalysed by pyruvate dehydrogenase E1 component subunit alpha: LBWT_54210, LBWT_7290; pyruvate dehydrogenase E1 component subunit beta: LBWT_48080, LBWT_7280.
2) 2-(alpha-Hydroxyethyl)thiamine diphosphate + Enzyme N6-(lipoyl)lysine <=> [Dihydrolipoyllysine-residue acetyltransferase] S-acetyldihydrolipoyllysine + Thiamin diphosphate (R03270, EC 1.2.4.1). Catalysed by pyruvate dehydrogenase E1 component subunit alpha: LBWT_54210, LBWT_7290; pyruvate dehydrogenase E1 component subunit beta: LBWT_48080, LBWT_7280.
3) [Dihydrolipoyllysine-residue acetyltransferase] S-acetyldihydrolipoyllysine => Acetyl-CoA + Enzyme N6-(dihydrolipoyl)lysine. Acetyl-CoA + Enzyme N6-(dihydrolipoyl)lysine <=> CoA + [Dihydrolipoyllysine-residue acetyltransferase] S-acetyldihydrolipoyllysine (R02569, EC 2.3.1.12). Catalysed by pyruvate dehydrogenase E2 component (dihydrolipoyllysine-residue acetyltransferase): LBWT_6640, LBWT_7270.
  Alternative to steps 1-3: Pyruvate => Acetyl-CoA. Pyruvate + CoA + NAD+ <=> Acetyl-CoA + CO2 + NADH + H+ (R00209, EC 1.2.1.104). Catalysed by pyruvate dehydrogenase E1 component subunit alpha: LBWT_54210, LBWT_7290; pyruvate dehydrogenase E1 component subunit beta: LBWT_48080, LBWT_7280; dihydrolipoyl dehydrogenase: LBWT_30110; pyruvate dehydrogenase E2 component (dihydrolipoyllysine-residue acetyltransferase): LBWT_6640, LBWT_7270.
4) Enzyme N6-(dihydrolipoyl)lysine <=> Enzyme N6-(lipoyl)lysine. Enzyme N6-(dihydrolipoyl)lysine + NAD+ <=> Enzyme N6-(lipoyl)lysine + NADH + H+ (R07618, EC 1.8.1.4). Catalysed by dihydrolipoyl dehydrogenase: LBWT_30110.

Lipoic acid biosynthesis, plants and bacteria, octanoyl-ACP => dihydrolipoyl-E2/H (module M00881, complete in this genome)
1) Octanoyl-[acp] => [Lipoyl-carrier protein E2]-N6-octanoyl-L-lysine. Octanoyl-[acp] + Lipoyl-carrier protein E2 <=> [Lipoyl-carrier protein E2]-N6-octanoyl-L-lysine + Acyl-carrier protein (R12427, EC 2.3.1.181). Catalysed by lipoyl(octanoyl) transferase: LBWT_45010.
2) [Lipoyl-carrier protein E2]-N6-octanoyl-L-lysine => Enzyme N6-(dihydrolipoyl)lysine. [Lipoyl-carrier protein E2]-N6-octanoyl-L-lysine + [Fe-S] cluster scaffold protein carrying a [4Fe-4S]2+ cluster + 2 S-Adenosyl-L-methionine + 2 Reduced [2Fe-2S] ferredoxin + 8 H+ <=> Enzyme N6-(dihydrolipoyl)lysine + [Fe-S] cluster scaffold protein + 2 Hydrogen sulfide + 4 Fe2+ + 2 L-Methionine + 2 5'-Deoxyadenosine + 2 Oxidized [2Fe-2S] ferredoxin (R12423, EC 2.8.1.8). Catalysed by lipoyl synthase: LBWT_3130, LBWT_32840.
3) From the substrate of step 1: Octanoyl-[acp] => [Glycine cleavage system H]-N6-octanoyl-L-lysine. Octanoyl-[acp] + Glycine cleavage system H <=> [Glycine cleavage system H]-N6-octanoyl-L-lysine + Acyl-carrier protein (R12428, EC 2.3.1.181). Catalysed by lipoyl(octanoyl) transferase: LBWT_45010.
4) [Glycine cleavage system H]-N6-octanoyl-L-lysine => Dihydrolipoylprotein. [Glycine cleavage system H]-N6-octanoyl-L-lysine + [Fe-S] cluster scaffold protein carrying a [4Fe-4S]2+ cluster + 2 S-Adenosyl-L-methionine + 2 Reduced [2Fe-2S] ferredoxin + 8 H+ <=> Dihydrolipoylprotein + [Fe-S] cluster scaffold protein + 2 Hydrogen sulfide + 4 Fe2+ + 2 L-Methionine + 2 5'-Deoxyadenosine + 2 Oxidized [2Fe-2S] ferredoxin (R12424, EC 2.8.1.8). Catalysed by lipoyl synthase: LBWT_3130, LBWT_32840.

Glycine cleavage system (module M00621, complete in this genome)
1) Glycine + Lipoylprotein <=> [Protein]-S8-aminomethyldihydrolipoyllysine + CO2 (R03425, EC 1.4.4.2). Catalysed by glycine cleavage system P protein (glycine dehydrogenase): LBWT_22740.
2) [Protein]-S8-aminomethyldihydrolipoyllysine + Tetrahydrofolate <=> Dihydrolipoylprotein + 5,10-Methylenetetrahydrofolate + Ammonia (R04125, EC 2.1.2.10). Catalysed by glycine cleavage system T protein (aminomethyltransferase): LBWT_22720.
3) Dihydrolipoylprotein <=> Lipoylprotein. Dihydrolipoylprotein + NAD+ <=> Lipoylprotein + NADH + H+ (R03815, EC 1.8.1.4). Catalysed by dihydrolipoyl dehydrogenase: LBWT_30110.
4) From the substrate of step 2: Glycine + Tetrahydrofolate => Ammonia + 5,10-Methylenetetrahydrofolate. Glycine + Tetrahydrofolate + NAD+ <=> 5,10-Methylenetetrahydrofolate + Ammonia + CO2 + NADH + H+ (R01221, EC 1.4.1.27). Catalysed by glycine cleavage system P protein (glycine dehydrogenase): LBWT_22740; dihydrolipoyl dehydrogenase: LBWT_30110; glycine cleavage system T protein (aminomethyltransferase): LBWT_22720; glycine cleavage system H protein: LBWT_22730.

Further reactions
  (R)-Lipoate => Lipoyl-AMP. ATP + (R)-Lipoate <=> Diphosphate + Lipoyl-AMP (R07770, EC 6.3.1.20). Catalysed by lipoate---protein ligase: LBWT_51050.
  Octanoic acid => [Lipoyl-carrier protein E2]-N6-octanoyl-L-lysine. ATP + Octanoic acid + Lipoyl-carrier protein E2 <=> [Lipoyl-carrier protein E2]-N6-octanoyl-L-lysine + AMP + Diphosphate (R12429, EC 6.3.1.20). Catalysed by lipoate---protein ligase: LBWT_51050.
  (R)-Lipoate => Lipoylprotein. ATP + (R)-Lipoate + Glycine cleavage system H <=> Lipoylprotein + AMP + Diphosphate (R12433, EC 6.3.1.20). Catalysed by lipoate---protein ligase: LBWT_51050.
  Dihydrolipoate => Dihydrolipoyl-AMP. ATP + Dihydrolipoate <=> Dihydrolipoyl-AMP + Diphosphate (R12434). Catalysed by lipoate---protein ligase: LBWT_51050.
  (R)-Lipoate => Enzyme N6-(lipoyl)lysine. ATP + (R)-Lipoate + Lipoyl-carrier protein E2 <=> Enzyme N6-(lipoyl)lysine + AMP + Diphosphate (R12449, EC 6.3.1.20). Catalysed by lipoate---protein ligase: LBWT_51050.

Modules complete in this genome
  Glycine cleavage system (M00621)
  Pyruvate oxidation, pyruvate => acetyl-CoA (M00307)
  Lipoic acid biosynthesis, plants and bacteria, octanoyl-ACP => dihydrolipoyl-E2/H (M00881)
